Organism: Chryseobacterium manosquense. Proteins placed by automatic annotation (unreviewed entries).

Sub-pathway: (R,R)-butane-2,3-diol from pyruvate
Step 2 of 3: acetolactate decarboxylase (EC 4.1.1.5). Genes: budA (H0S70_01040, A0A7H1DXA2)
  (2S)-2-acetolactate + H(+) = (R)-acetoin + CO2 [RHEA:21580]

Pathway: (R,R)-butane-2,3-diol biosynthesis (polyol metabolism) in Chryseobacterium manosquense.
